One subsystem of EMBL GEMs Treponema caldarium DSM 7334, a genome-scale metabolic model of Treponema caldarium DSM 7334: 14 reactions and 15 genes.
The model file names no subsystems; reactions are grouped by the subsystem or pathway that their identifiers have in BiGG, VMH, KEGG or MetaCyc, so a group may be only a fragment of its pathway.

1. 2-aceto-2-hydroxybutanoate synthase, EC 2.2.1.6
   2-Oxobutanoate + H+ + Pyruvate → (S)-2-Aceto-2-hydroxybutanoate + CO2  (cytosol)
   Genes: (WP_013968722.1 and WP_013970046.1) or (WP_013970046.1 and WP_013970052.1) or (WP_013970052.1 and WP_013970065.1)

2. Ketol-acid reductoisomerase (2-Acetolactate), EC 1.1.1.86
   (S)-2-Aceto-2-hydroxybutanoate + H+ + Nicotinamide adenine dinucleotide phosphate - reduced ⇌ (R)-2,3-Dihydroxy-3-methylpentanoate + Nicotinamide adenine dinucleotide phosphate  (cytosol)
   Genes: WP_013970051.1

3. Dihydroxy-acid dehydratase (2,3-dihydroxy-3-methylpentanoate), EC 4.2.1.9
   (R)-2,3-Dihydroxy-3-methylpentanoate → (S)-3-Methyl-2-oxopentanoate + H2O  (cytosol)
   Genes: WP_013970047.1 or WP_013970062.1

4. Isoleucine transaminase, EC 2.6.1.42
   2-Oxoglutarate + L-Isoleucine ⇌ (S)-3-Methyl-2-oxopentanoate + L-Glutamate  (cytosol)
   Genes: WP_013969783.1

5. Leucine transaminase, EC 2.6.1.67
   2-Oxoglutarate + L-Leucine ⇌ 4-Methyl-2-oxopentanoate + L-Glutamate  (cytosol)
   Genes: WP_013969783.1

6. Valine transaminase, EC 2.6.1.6
   2-Oxoglutarate + L-Valine ⇌ 3-Methyl-2-oxobutanoate + L-Glutamate  (cytosol)
   Genes: WP_013969783.1

7. 2-isopropylmalate synthase, EC 2.3.3.13
   3-Methyl-2-oxobutanoate + Acetyl-CoA + H2O → 3-Carboxy-3-hydroxy-4-methylpentanoate + Coenzyme A + H+  (cytosol)
   Genes: WP_013970050.1 or WP_083819930.1

8. 2-isopropylmalate hydratase, EC 4.2.1.33
   2-Isopropylmaleate + H2O ⇌ 3-Carboxy-3-hydroxy-4-methylpentanoate  (cytosol)
   Genes: (WP_013968400.1 and WP_013968401.1) or (WP_013970063.1 and WP_013970064.1)

9. Acetolactate synthase, EC 2.2.1.6
   H+ + 2 Pyruvate → (S)-2-Acetolactate + CO2  (cytosol)
   Genes: WP_013970046.1 or (WP_013968722.1 and WP_013970046.1) or (WP_013970046.1 and WP_013970052.1) or (WP_013970052.1 and WP_013970065.1)

10. Ketol-acid reductoisomerase (2,3-dihydroxy-3-methylbutanoate), EC 1.1.1.86
   (R)-2,3-Dihydroxy-3-methylbutanoate + Nicotinamide adenine dinucleotide phosphate ⇌ (S)-2-Acetolactate + H+ + Nicotinamide adenine dinucleotide phosphate - reduced  (cytosol)
   Genes: WP_013970051.1

11. Dihydroxy-acid dehydratase (2,3-dihydroxy-3-methylbutanoate), EC 4.2.1.9
   (R)-2,3-Dihydroxy-3-methylbutanoate → 3-Methyl-2-oxobutanoate + H2O  (cytosol)
   Genes: WP_013970047.1 or WP_013970062.1

12. 3-isopropylmalate dehydrogenase, EC 1.1.1.85
   3-Carboxy-2-hydroxy-4-methylpentanoate + Nicotinamide adenine dinucleotide → 3-Carboxy-4-methyl-2-oxopentanoate + H+ + Nicotinamide adenine dinucleotide - reduced  (cytosol)
   Genes: WP_013970048.1

13. 2-Oxo-4-methyl-3-carboxypentanoate decarboxylation, EC 1.1.1.85
   3-Carboxy-4-methyl-2-oxopentanoate + H+ → 4-Methyl-2-oxopentanoate + CO2  (cytosol)
   Genes: WP_013970048.1 (can also be spontaneous)

14. 3-isopropylmalate dehydratase, EC 4.2.1.33
   3-Carboxy-2-hydroxy-4-methylpentanoate ⇌ 2-Isopropylmaleate + H2O  (cytosol)
   Genes: (WP_013968400.1 and WP_013968401.1) or (WP_013970063.1 and WP_013970064.1)

Genes: WP_013968722.1, WP_013970046.1, WP_013970052.1, WP_013970065.1, WP_013970047.1, WP_013970062.1, WP_013969783.1, WP_013970048.1, WP_013968400.1, WP_013968401.1, WP_013970063.1, WP_013970064.1, WP_013970050.1, WP_083819930.1, WP_013970051.1

Subsystem: Valine, leucine, and isoleucine metabolism